Pathway: Cationic antimicrobial peptide (CAMP) resistance - Rubrobacter marinus
KEGG pathway rmar01503
Organism: Rubrobacter marinus (Prokaryotes > Bacteria > Actinomycetota > Rubrobacter)
Projected from a reference pathway through KEGG orthologs, so not all of it need apply to this organism.
Class: Human Diseases > Drug resistance: antimicrobial

Genes:
GBA65_04950: hypothetical protein [K01448; EC 3.5.1.28]
GBA65_18535: hypothetical protein [K01448; EC 3.5.1.28]
